Organism: Sulfitobacter alexandrii. Proteins placed by automatic annotation (unreviewed entries).

Member. Genes: BOO69_05695 (A0A1J0WF78)
  apo-[aryl-carrier protein] + CoA = holo-[aryl-carrier protein] + adenosine 3',5'-bisphosphate + H(+) [RHEA:48404]
  apo-[peptidyl-carrier protein] + CoA = holo-[peptidyl-carrier protein] + adenosine 3',5'-bisphosphate + H(+) [RHEA:46228]

Pathway: enterobactin biosynthesis (siderophore biosynthesis) in Sulfitobacter alexandrii.
